# Fatty acid biosynthesis - Gloeothece verrucosa
KEGG pathway cyj00061
Organism: Gloeothece verrucosa (Prokaryotes > Bacteria > Cyanobacteriota > Gloeothece)
Derived from the reference map by orthology, which does not show that the pathway is active here.
Class: Metabolism > Lipid metabolism

Fatty acid biosynthesis, elongation (module M00083, complete in this genome):
1. Acetyl-[acyl-carrier protein] + Malonyl-[acyl-carrier protein] => Acetoacetyl-[acp]. Acetyl-[acyl-carrier protein] + Malonyl-[acyl-carrier protein] <=> Acetoacetyl-[acp] + CO2 + Acyl-carrier protein (R04355, EC 2.3.1.179). Catalysed by 3-oxoacyl-[acyl-carrier-protein] synthase II: Cyan7822_1075, Cyan7822_1701.
2. Acetoacetyl-[acp] <=> (3R)-3-Hydroxybutanoyl-[acyl-carrier protein]. (3R)-3-Hydroxybutanoyl-[acyl-carrier protein] + NADP+ <=> Acetoacetyl-[acp] + NADPH + H+ (R04533, EC 1.1.1.100). Catalysed by 3-oxoacyl-[acyl-carrier protein] reductase: Cyan7822_5755, Cyan7822_4673.
3. (3R)-3-Hydroxybutanoyl-[acyl-carrier protein] <=> But-2-enoyl-[acyl-carrier protein]. (3R)-3-Hydroxybutanoyl-[acyl-carrier protein] <=> But-2-enoyl-[acyl-carrier protein] + H2O (R04428, EC 4.2.1.59). Catalysed by 3-hydroxyacyl-[acyl-carrier-protein] dehydratase: Cyan7822_4264.
4. But-2-enoyl-[acyl-carrier protein] <=> Butyryl-[acp]. Butyryl-[acp] + NAD+ <=> But-2-enoyl-[acyl-carrier protein] + NADH + H+ (R04429, EC 1.3.1.9). Catalysed by enoyl-[acyl-carrier protein] reductase I: Cyan7822_4386. Alternatively: Butyryl-[acp] + NADP+ <=> But-2-enoyl-[acyl-carrier protein] + NADPH + H+ (R04430, EC 1.3.1.10). Catalysed by enoyl-[acyl-carrier protein] reductase I: Cyan7822_4386.
5. Butyryl-[acp] + Malonyl-[acyl-carrier protein] => 3-Oxohexanoyl-[acp]. Butyryl-[acp] + Malonyl-[acyl-carrier protein] <=> 3-Oxohexanoyl-[acp] + CO2 + Acyl-carrier protein (R04952, EC 2.3.1.179). Catalysed by 3-oxoacyl-[acyl-carrier-protein] synthase II: Cyan7822_1075, Cyan7822_1701.
6. 3-Oxohexanoyl-[acp] <=> (3R)-3-Hydroxyhexanoyl-[acyl-carrier protein]. (3R)-3-Hydroxyhexanoyl-[acyl-carrier protein] + NADP+ <=> 3-Oxohexanoyl-[acp] + NADPH + H+ (R04953, EC 1.1.1.100). Catalysed by 3-oxoacyl-[acyl-carrier protein] reductase: Cyan7822_5755, Cyan7822_4673.
7. (3R)-3-Hydroxyhexanoyl-[acyl-carrier protein] <=> trans-Hex-2-enoyl-[acp]. (3R)-3-Hydroxyhexanoyl-[acyl-carrier protein] <=> trans-Hex-2-enoyl-[acp] + H2O (R04954, EC 4.2.1.59). Catalysed by 3-hydroxyacyl-[acyl-carrier-protein] dehydratase: Cyan7822_4264.
8. trans-Hex-2-enoyl-[acp] <=> Hexanoyl-[acp]. Hexanoyl-[acp] + NAD+ <=> trans-Hex-2-enoyl-[acp] + NADH + H+ (R04955, EC 1.3.1.9). Catalysed by enoyl-[acyl-carrier protein] reductase I: Cyan7822_4386. Alternatively: Hexanoyl-[acp] + NADP+ <=> trans-Hex-2-enoyl-[acp] + NADPH + H+ (R04956, EC 1.3.1.10). Catalysed by enoyl-[acyl-carrier protein] reductase I: Cyan7822_4386.
9. Hexanoyl-[acp] + Malonyl-[acyl-carrier protein] => 3-Oxooctanoyl-[acp]. Hexanoyl-[acp] + Malonyl-[acyl-carrier protein] <=> 3-Oxooctanoyl-[acp] + CO2 + Acyl-carrier protein (R04957, EC 2.3.1.179). Catalysed by 3-oxoacyl-[acyl-carrier-protein] synthase II: Cyan7822_1075, Cyan7822_1701.
10. 3-Oxooctanoyl-[acp] <=> (3R)-3-Hydroxyoctanoyl-[acyl-carrier protein]. (3R)-3-Hydroxyoctanoyl-[acyl-carrier protein] + NADP+ <=> 3-Oxooctanoyl-[acp] + NADPH + H+ (R04536, EC 1.1.1.100). Catalysed by 3-oxoacyl-[acyl-carrier protein] reductase: Cyan7822_5755, Cyan7822_4673.
11. (3R)-3-Hydroxyoctanoyl-[acyl-carrier protein] <=> trans-Oct-2-enoyl-[acp]. (3R)-3-Hydroxyoctanoyl-[acyl-carrier protein] <=> trans-Oct-2-enoyl-[acp] + H2O (R04537, EC 4.2.1.59). Catalysed by 3-hydroxyacyl-[acyl-carrier-protein] dehydratase: Cyan7822_4264.
12. trans-Oct-2-enoyl-[acp] <=> Octanoyl-[acp]. Octanoyl-[acp] + NAD+ <=> trans-Oct-2-enoyl-[acp] + NADH + H+ (R04958, EC 1.3.1.9). Catalysed by enoyl-[acyl-carrier protein] reductase I: Cyan7822_4386. Alternatively: Octanoyl-[acp] + NADP+ <=> trans-Oct-2-enoyl-[acp] + NADPH + H+ (R04959, EC 1.3.1.10). Catalysed by enoyl-[acyl-carrier protein] reductase I: Cyan7822_4386.
13. Octanoyl-[acp] + Malonyl-[acyl-carrier protein] => 3-Oxodecanoyl-[acp]. Octanoyl-[acp] + Malonyl-[acyl-carrier protein] <=> 3-Oxodecanoyl-[acp] + CO2 + Acyl-carrier protein (R04960, EC 2.3.1.179). Catalysed by 3-oxoacyl-[acyl-carrier-protein] synthase II: Cyan7822_1075, Cyan7822_1701.
14. 3-Oxodecanoyl-[acp] <=> (3R)-3-Hydroxydecanoyl-[acyl-carrier protein]. (3R)-3-Hydroxydecanoyl-[acyl-carrier protein] + NADP+ <=> 3-Oxodecanoyl-[acp] + NADPH (R04534, EC 1.1.1.100). Catalysed by 3-oxoacyl-[acyl-carrier protein] reductase: Cyan7822_5755, Cyan7822_4673.
15. (3R)-3-Hydroxydecanoyl-[acyl-carrier protein] <=> trans-Dec-2-enoyl-[acp]. (3R)-3-Hydroxydecanoyl-[acyl-carrier protein] <=> trans-Dec-2-enoyl-[acp] + H2O (R04535, EC 4.2.1.59). Catalysed by 3-hydroxyacyl-[acyl-carrier-protein] dehydratase: Cyan7822_4264.
16. trans-Dec-2-enoyl-[acp] <=> Decanoyl-[acp]. Decanoyl-[acp] + NAD+ <=> trans-Dec-2-enoyl-[acp] + NADH + H+ (R04961, EC 1.3.1.9). Catalysed by enoyl-[acyl-carrier protein] reductase I: Cyan7822_4386. Alternatively: Decanoyl-[acp] + NADP+ <=> trans-Dec-2-enoyl-[acp] + NADPH + H+ (R04962, EC 1.3.1.10). Catalysed by enoyl-[acyl-carrier protein] reductase I: Cyan7822_4386.
17. Decanoyl-[acp] + Malonyl-[acyl-carrier protein] => 3-Oxododecanoyl-[acp]. Decanoyl-[acp] + Malonyl-[acyl-carrier protein] <=> 3-Oxododecanoyl-[acp] + CO2 + Acyl-carrier protein (R04963, EC 2.3.1.179). Catalysed by 3-oxoacyl-[acyl-carrier-protein] synthase II: Cyan7822_1075, Cyan7822_1701.
18. 3-Oxododecanoyl-[acp] <=> (3R)-3-Hydroxydodecanoyl-[acyl-carrier protein]. (3R)-3-Hydroxydodecanoyl-[acyl-carrier protein] + NADP+ <=> 3-Oxododecanoyl-[acp] + NADPH + H+ (R04964, EC 1.1.1.100). Catalysed by 3-oxoacyl-[acyl-carrier protein] reductase: Cyan7822_5755, Cyan7822_4673.
19. (3R)-3-Hydroxydodecanoyl-[acyl-carrier protein] <=> trans-Dodec-2-enoyl-[acp]. (3R)-3-Hydroxydodecanoyl-[acyl-carrier protein] <=> trans-Dodec-2-enoyl-[acp] + H2O (R04965, EC 4.2.1.59). Catalysed by 3-hydroxyacyl-[acyl-carrier-protein] dehydratase: Cyan7822_4264.
20. trans-Dodec-2-enoyl-[acp] <=> Dodecanoyl-[acyl-carrier protein]. Dodecanoyl-[acyl-carrier protein] + NAD+ <=> trans-Dodec-2-enoyl-[acp] + NADH + H+ (R04724, EC 1.3.1.9). Catalysed by enoyl-[acyl-carrier protein] reductase I: Cyan7822_4386. Alternatively: Dodecanoyl-[acyl-carrier protein] + NADP+ <=> trans-Dodec-2-enoyl-[acp] + NADPH + H+ (R04725, EC 1.3.1.10). Catalysed by enoyl-[acyl-carrier protein] reductase I: Cyan7822_4386.
21. Dodecanoyl-[acyl-carrier protein] + Malonyl-[acyl-carrier protein] => 3-Oxotetradecanoyl-[acp]. Dodecanoyl-[acyl-carrier protein] + Malonyl-[acyl-carrier protein] <=> 3-Oxotetradecanoyl-[acp] + CO2 + Acyl-carrier protein (R04726, EC 2.3.1.179). Catalysed by 3-oxoacyl-[acyl-carrier-protein] synthase II: Cyan7822_1075, Cyan7822_1701.
22. 3-Oxotetradecanoyl-[acp] <=> (3R)-3-Hydroxytetradecanoyl-[acyl-carrier protein]. (3R)-3-Hydroxytetradecanoyl-[acyl-carrier protein] + NADP+ <=> 3-Oxotetradecanoyl-[acp] + NADPH + H+ (R04566, EC 1.1.1.100). Catalysed by 3-oxoacyl-[acyl-carrier protein] reductase: Cyan7822_5755, Cyan7822_4673.
23. (3R)-3-Hydroxytetradecanoyl-[acyl-carrier protein] <=> trans-Tetradec-2-enoyl-[acp]. (3R)-3-Hydroxytetradecanoyl-[acyl-carrier protein] <=> trans-Tetradec-2-enoyl-[acp] + H2O (R04568, EC 4.2.1.59). Catalysed by 3-hydroxyacyl-[acyl-carrier-protein] dehydratase: Cyan7822_4264.
24. trans-Tetradec-2-enoyl-[acp] <=> Tetradecanoyl-[acp]. Tetradecanoyl-[acp] + NAD+ <=> trans-Tetradec-2-enoyl-[acp] + NADH + H+ (R04966, EC 1.3.1.9). Catalysed by enoyl-[acyl-carrier protein] reductase I: Cyan7822_4386. Alternatively: Tetradecanoyl-[acp] + NADP+ <=> trans-Tetradec-2-enoyl-[acp] + NADPH + H+ (R04967, EC 1.3.1.10). Catalysed by enoyl-[acyl-carrier protein] reductase I: Cyan7822_4386.
25. Tetradecanoyl-[acp] + Malonyl-[acyl-carrier protein] => 3-Oxohexadecanoyl-[acp]. Tetradecanoyl-[acp] + Malonyl-[acyl-carrier protein] <=> 3-Oxohexadecanoyl-[acp] + CO2 + Acyl-carrier protein (R04968, EC 2.3.1.179). Catalysed by 3-oxoacyl-[acyl-carrier-protein] synthase II: Cyan7822_1075, Cyan7822_1701.
26. 3-Oxohexadecanoyl-[acp] <=> (3R)-3-Hydroxypalmitoyl-[acyl-carrier protein]. (3R)-3-Hydroxypalmitoyl-[acyl-carrier protein] + NADP+ <=> 3-Oxohexadecanoyl-[acp] + NADPH + H+ (R04543, EC 1.1.1.100). Catalysed by 3-oxoacyl-[acyl-carrier protein] reductase: Cyan7822_5755, Cyan7822_4673.
27. (3R)-3-Hydroxypalmitoyl-[acyl-carrier protein] <=> trans-Hexadec-2-enoyl-[acp]. (3R)-3-Hydroxypalmitoyl-[acyl-carrier protein] <=> trans-Hexadec-2-enoyl-[acp] + H2O (R04544, EC 4.2.1.59). Catalysed by 3-hydroxyacyl-[acyl-carrier-protein] dehydratase: Cyan7822_4264.
28. trans-Hexadec-2-enoyl-[acp] <=> Hexadecanoyl-[acp]. Hexadecanoyl-[acp] + NAD+ <=> trans-Hexadec-2-enoyl-[acp] + NADH + H+ (R04969, EC 1.3.1.9). Catalysed by enoyl-[acyl-carrier protein] reductase I: Cyan7822_4386. Alternatively: Hexadecanoyl-[acp] + NADP+ <=> trans-Hexadec-2-enoyl-[acp] + NADPH + H+ (R04970, EC 1.3.1.10). Catalysed by enoyl-[acyl-carrier protein] reductase I: Cyan7822_4386.

Fatty acid biosynthesis, initiation (module M00082, complete in this genome):
1. Acetyl-CoA <=> Malonyl-CoA. ATP + Acetyl-CoA + HCO3- <=> ADP + Orthophosphate + Malonyl-CoA (R00742, EC 6.4.1.2). Catalysed by acetyl-CoA carboxylase, biotin carboxylase subunit: Cyan7822_2635; acetyl-CoA carboxylase carboxyl transferase subunit alpha: Cyan7822_5591; acetyl-CoA carboxylase carboxyl transferase subunit beta: Cyan7822_3259; acetyl-CoA carboxylase biotin carboxyl carrier protein: Cyan7822_4016.
2. Malonyl-CoA => Malonyl-[acyl-carrier protein]. Malonyl-CoA + Acyl-carrier protein <=> CoA + Malonyl-[acyl-carrier protein] (R01626, EC 2.3.1.39). Catalysed by [acyl-carrier-protein] S-malonyltransferase: Cyan7822_2742.
3. From the substrate of step 1: Acetyl-CoA => Acetyl-[acyl-carrier protein]. Reaction R01624. No gene is listed for this step.
4. Acetyl-[acyl-carrier protein] + Malonyl-[acyl-carrier protein] => Acetoacetyl-[acp]. Reaction R04355 (Cyan7822_1075, Cyan7822_1701), as in step 1 of module M00083.
* Alternative to steps 3-4: Acetyl-CoA + Malonyl-[acyl-carrier protein] => Acetoacetyl-[acp]. Acetyl-CoA + Malonyl-[acyl-carrier protein] <=> Acetoacetyl-[acp] + CoA + CO2 (R10707, EC 2.3.1.180). Catalysed by 3-oxoacyl-[acyl-carrier-protein] synthase III: Cyan7822_2741, Cyan7822_6009.

Further reactions:
* Hexadecanoic acid => Palmitoyl-CoA. ATP + Hexadecanoic acid + CoA <=> AMP + Palmitoyl-CoA + Diphosphate (R01280, EC 6.2.1.3). Catalysed by long-chain-fatty-acid---CoA ligase: Cyan7822_4842.
* Acyl-[acyl-carrier protein] + Malonyl-[acyl-carrier protein] => 3-Oxoacyl-[acyl-carrier protein]. Acyl-[acyl-carrier protein] + Malonyl-[acyl-carrier protein] <=> 3-Oxoacyl-[acyl-carrier protein] + CO2 + Acyl-carrier protein (R02768, EC 2.3.1.179). Catalysed by 3-oxoacyl-[acyl-carrier-protein] synthase II: Cyan7822_1075, Cyan7822_1701.
* 3-Oxoacyl-[acyl-carrier protein] <=> (3R)-3-Hydroxyacyl-[acyl-carrier protein]. (3R)-3-Hydroxyacyl-[acyl-carrier protein] + NADP+ <=> 3-Oxoacyl-[acyl-carrier protein] + NADPH + H+ (R02767, EC 1.1.1.100). Catalysed by 3-oxoacyl-[acyl-carrier protein] reductase: Cyan7822_5755, Cyan7822_4673.
* (3R)-3-Hydroxyacyl-[acyl-carrier protein] <=> trans-2,3-Dehydroacyl-[acyl-carrier protein]. (3R)-3-Hydroxyacyl-[acyl-carrier protein] <=> trans-2,3-Dehydroacyl-[acyl-carrier protein] + H2O (R10208, EC 4.2.1.59). Catalysed by 3-hydroxyacyl-[acyl-carrier-protein] dehydratase: Cyan7822_4264.
* trans-2,3-Dehydroacyl-[acyl-carrier protein] <=> Acyl-[acyl-carrier protein]. Acyl-[acyl-carrier protein] + NAD+ <=> trans-2,3-Dehydroacyl-[acyl-carrier protein] + NADH + H+ (R01403, EC 1.3.1.9). Catalysed by enoyl-[acyl-carrier protein] reductase I: Cyan7822_4386.
* trans-2,3-Dehydroacyl-[acyl-carrier protein] <=> Acyl-[acyl-carrier protein]. Acyl-[acyl-carrier protein] + NADP+ <=> trans-2,3-Dehydroacyl-[acyl-carrier protein] + NADPH + H+ (R01404, EC 1.3.1.10). Catalysed by enoyl-[acyl-carrier protein] reductase I: Cyan7822_4386.
* Hexadecanoyl-[acp] + Malonyl-[acyl-carrier protein] => 3-Oxostearoyl-[acp]. Hexadecanoyl-[acp] + Malonyl-[acyl-carrier protein] <=> 3-Oxostearoyl-[acp] + Acyl-carrier protein + CO2 (R07762, EC 2.3.1.179). Catalysed by 3-oxoacyl-[acyl-carrier-protein] synthase II: Cyan7822_1075, Cyan7822_1701.
* 3-Oxostearoyl-[acp] <=> (3R)-3-Hydroxyoctadecanoyl-[acyl-carrier protein]. 3-Oxostearoyl-[acp] + NADPH + H+ <=> (3R)-3-Hydroxyoctadecanoyl-[acyl-carrier protein] + NADP+ (R07763, EC 1.1.1.100). Catalysed by 3-oxoacyl-[acyl-carrier protein] reductase: Cyan7822_5755, Cyan7822_4673.
* (3R)-3-Hydroxyoctadecanoyl-[acyl-carrier protein] <=> (2E)-Octadecenoyl-[acp]. (3R)-3-Hydroxyoctadecanoyl-[acyl-carrier protein] <=> (2E)-Octadecenoyl-[acp] + H2O (R07764, EC 2.3.1.-, 4.2.1.-). Catalysed by 3-hydroxyacyl-[acyl-carrier-protein] dehydratase: Cyan7822_4264.
* (2E)-Octadecenoyl-[acp] <=> Octadecanoyl-[acyl-carrier protein]. (2E)-Octadecenoyl-[acp] + NADH + H+ <=> Octadecanoyl-[acyl-carrier protein] + NAD+ (R07765, EC 1.3.1.9). Catalysed by enoyl-[acyl-carrier protein] reductase I: Cyan7822_4386.
* Long-chain fatty acid => Long-chain acyl-CoA. ATP + Long-chain fatty acid + CoA <=> AMP + Diphosphate + Long-chain acyl-CoA (R00390, EC 6.2.1.3). Catalysed by long-chain-fatty-acid---CoA ligase: Cyan7822_4842.

Other genes on the map:
* Cyan7822_1074: acyl carrier protein [K02078]

Modules complete in this genome:
* beta-Oxidation, acyl-CoA synthesis (M00086)
* Fatty acid biosynthesis, initiation (M00082)
* Fatty acid biosynthesis, elongation (M00083)
